Organism: Beta vulgaris
Source: MapMan bin assignment (PLAZA 5.0)

Genes assigned to this bin (5):
EL10Ac1g02173, EL10Ac4g10056, EL10Ac7g17144, EL10Ac8g19483, EL10Ac2g04720

MapMan bin: Protein homeostasis > ubiquitin-proteasome system > ubiquitin-fold protein conjugation > ubiquitin conjugation (ubiquitylation) > ubiquitin-ligase E3 activities > RING-domain E3 ligase activities > RING-H2-class ligase activities > BTL-subclass ligase
Identifier: 19.2.2.1.4.3.3.2
Parent bin: Protein homeostasis > ubiquitin-proteasome system > ubiquitin-fold protein conjugation > ubiquitin conjugation (ubiquitylation) > ubiquitin-ligase E3 activities > RING-domain E3 ligase activities > RING-H2-class ligase activities
